UMP biosynthesis via de novo pathway in Pedobacter chitinilyticus

Class: Pyrimidine metabolism. Proteins placed by automatic annotation (unreviewed entries).

Sub-pathway: (S)-dihydroorotate from bicarbonate
Step 1 of 3: carbamoyl-phosphate synthase (glutamine-hydrolyzing) (EC 6.3.5.5); glutaminase (EC 3.5.1.2). Genes: carA (DPV69_14585, A0A3S4RQ12)
  hydrogencarbonate + L-glutamine + 2 ATP + H2O = carbamoyl phosphate + L-glutamate + 2 ADP + phosphate + 2 H(+) [RHEA:18633]
  L-glutamine + H2O = L-glutamate + NH4(+) [RHEA:15889]
Step 2 of 3: aspartate carbamoyltransferase (EC 2.1.3.2). Genes: pyrB (DPV69_00060, A0A3S3QGS6)
  carbamoyl phosphate + L-aspartate = N-carbamoyl-L-aspartate + phosphate + H(+) [RHEA:20013]

Sub-pathway: orotate from (S)-dihydroorotate (quinone route)
Step 1 of 1: dihydroorotate dehydrogenase (quinone) (EC 1.3.5.2). Genes: pyrD (DPV69_01445, A0A443Z0F1)
  (S)-dihydroorotate + a quinone = orotate + a quinol [RHEA:30187]

Sub-pathway: UMP from orotate
Step 1 of 2: orotate phosphoribosyltransferase (EC 2.4.2.10). Genes: pyrE (DPV69_01815, A0A3S3PV81)
  orotidine 5'-phosphate + diphosphate = orotate + 5-phospho-alpha-D-ribose 1-diphosphate [RHEA:10380]
Step 2 of 2: orotidine-5'-phosphate decarboxylase (EC 4.1.1.23). Genes: pyrF (DPV69_07445, A0A3S3R6V2)
  orotidine 5'-phosphate + H(+) = UMP + CO2 [RHEA:11596]
